Organism: Bradyrhizobium shewense. Proteins placed by automatic annotation (unreviewed entries).

Member: ethanolamine ammonia-lyase (EC 4.3.1.7). Genes: eutC (GA0061098_1001662, A0A1C3UC61), eutB (GA0061098_1001664, A0A1C3UCK8)
  ethanolamine = acetaldehyde + NH4(+) [RHEA:15313]

Pathway: ethanolamine degradation (amine and polyamine degradation) in Bradyrhizobium shewense.
